# Carbapenem biosynthesis - Shewanella loihica
KEGG pathway slo00332
Organism: Shewanella loihica (Prokaryotes > Bacteria > other Gammaproteobacteria > Shewanella)
Genes are placed on KEGG's reference pathway by orthology. The organism may not use every step.
Class: Metabolism > Biosynthesis of other secondary metabolites

Reactions:
* L-Glutamate => L-Glutamyl 5-phosphate. ATP + L-Glutamate <=> ADP + L-Glutamyl 5-phosphate (R00239, EC 2.7.2.11). Catalysed by glutamate 5-kinase: Shew_2848, Shew_3014.
* L-Glutamyl 5-phosphate => L-Glutamate 5-semialdehyde. L-Glutamate 5-semialdehyde + Orthophosphate + NADP+ <=> L-Glutamyl 5-phosphate + NADPH + H+ (R03313, EC 1.2.1.41). Catalysed by glutamate-5-semialdehyde dehydrogenase: Shew_3015, Shew_2847.
